Synthesis of bile acids and bile salts via 7alpha-hydroxycholesterol

Organism: Gallus gallus
Source: Reactome R-GGA-193368; GO: bile acid biosynthetic process (GO:0006699)

Inferred computationally, by protein orthology, from the curated human pathway; names of forms and residue numbers follow that pathway's proteins.

Parent pathway: Synthesis of bile acids and bile salts

PMID: 12543708

Steps, following the curated links (steps without a link are placed after those that make their inputs):

Step 1: THCA is conjugated with Coenzyme A (SLC27A5 BACS)
Equation: ATP + THCA + CoA-SH → 25(R) THCA-CoA + PPi + AMP
Takes place in: cytosol
Catalyst: SLC27A2(1-690) [endoplasmic reticulum membrane], long-chain fatty acid-CoA ligase activity (EC 6.2.1.3)
Where:
  THCA = 3alpha,7alpha,12alpha-trihydroxy-5beta-cholestan-26-oic acid
  CoA-SH = coenzyme A(4-)
  25(R) THCA-CoA = (25R)-3alpha,7alpha,12alpha-trihydroxy-5beta-cholestan-26-oyl-CoA
PMID: 11980911, 10749848, 10479480

Step 2: DHCA is conjugated with Coenzyme A (SLC27A5 BACS)
Equation: ATP + DHCA + CoA-SH → 25(R) DHCA-CoA + PPi + AMP
Takes place in: cytosol
Catalyst: SLC27A2(1-690) [endoplasmic reticulum membrane], long-chain fatty acid-CoA ligase activity (EC 6.2.1.3)
Where:
  DHCA = 3alpha,7alpha-dihydroxy-5beta-cholestan-26-oic acid
  25(R) DHCA-CoA = 3alpha,7alpha-dihydroxy-5beta-cholestan-26-oyl-CoA
PMID: 11980911, 10749848, 10479480

Step 3: DHCA is conjugated with Coenzyme A (SLC27A2 VLCS)
Equation: ATP + DHCA + CoA-SH → 25(R) DHCA-CoA + PPi + AMP
Takes place in: cytosol
Catalyst: SLC27A2(1-620) [endoplasmic reticulum membrane], long-chain fatty acid-CoA ligase activity (EC 6.2.1.3)
PMID: 11980911, 10749848, 10479480

Step 4: 25(R) DHCA-CoA => 25(S) DHCA-CoA
Equation: 25(R) DHCA-CoA → 25(S) DHCA-CoA
Takes place in: peroxisomal matrix
Catalyst: AMACR, alpha-methylacyl-CoA racemase activity (EC 5.1.99.4)
Where:
  25(S) DHCA-CoA = 3alpha,7alpha-dihydroxy-5beta-cholestan-26-oyl-CoA
PMID: 11060344, 10655068, 7649182
Leads to: step 5

Step 5: 25(S) DHCA-CoA + O2 => 25(S) 3alpha,7alpha-dihydroxy-5beta-cholest-24-enoyl-CoA + H2O2
Equation: O2 + 25(S) DHCA-CoA → 3alpha,7alpha-dihydroxy-5beta-cholest-24-enoyl-CoA + H2O2
Takes place in: peroxisomal matrix
Catalyst: ACOX2:FAD, acyl-CoA oxidase activity (EC 1.3.3.6)
Where:
  ACOX2:FAD = complex of FAD(3-), ACOX2
PMID: 8943006, 8387517
Leads to: step 6

Step 6: 25(S) 3alpha,7alpha-dihydroxy-5beta-cholest-24-enoyl-CoA + H2O => (24R, 25R) 3alpha,7alpha,24-trihydroxy-5beta-cholestanoyl-CoA
Equation: 3alpha,7alpha-dihydroxy-5beta-cholest-24-enoyl-CoA + H2O → 3,7,24THCA-CoA
Takes place in: peroxisomal matrix
Catalyst: HSD17B4 dimer, 3alpha,7alpha,12alpha-trihydroxy-5beta-cholest-24-enoyl-CoA hydratase activity (EC 4.2.1.107)
Where:
  3,7,24THCA-CoA = 3alpha,7alpha,24-trihydroxy-5beta-cholestan-26-oyl-CoA
  HSD17B4 dimer = complex of 2 HSD17B4
PMID: 8902629, 16766224
Leads to: step 7

Step 7: (24R, 25R) 3alpha,7alpha,24-trihydroxy-5beta-cholestanoyl-CoA is oxidized to 3alpha,7alpha-dihydroxy-5beta-cholest-24-one-CoA
Equation: NAD + 3,7,24THCA-CoA → 3alpha,7alpha-dihydroxy-5beta-cholest-24-one-CoA + H+ + NADH
Takes place in: peroxisomal matrix
Catalyst: HSD17B4 dimer, (3S)-3-hydroxyacyl-CoA dehydrogenase (NAD+) activity (EC 1.1.1.35)
Where:
  3alpha,7alpha-dihydroxy-5beta-cholest-24-one-CoA = 3alpha,7alpha-dihydroxy-24-oxo-5beta-cholestan-26-oyl-CoA
PMID: 8902629, 16766224
Follows, from another pathway: 3,7,24THCA-CoA => (24R, 25R) 3alpha,7alpha,24-trihydroxy-5beta-cholestanoyl-CoA (in Synthesis of bile acids and bile salts via 24-hydroxycholesterol)
Leads to: step 8

Step 8: 3alpha,7alpha-dihydroxy-5beta-cholan-24-one-CoA + CoASH => chenodeoxycholoyl-CoA (3alpha,7alpha-dihydroxy-5beta-cholan-24-one-CoA) + propionyl CoA
Equation: 3alpha,7alpha-dihydroxy-5beta-cholest-24-one-CoA + CoA-SH → chenodeoxycholoyl-CoA + propionyl CoA
Takes place in: peroxisomal matrix
Catalyst: SCP2-1, propionyl-CoA C2-trimethyltridecanoyltransferase activity (EC 2.3.1.176)
PMID: 12543708, 1703300, 10706581
Leads to: step 9

Step 9: Chenodeoxycholoyl CoA reacts with glycine or taurine to form glycochenodeoxycholate or taurochenodeoxycholate
Equation: chenodeoxycholoyl-CoA + Gly, TAU → chenodeoxycholate bile salts + CoA-SH
Takes place in: peroxisomal matrix
Catalyst: BAAT, acyltransferase activity (EC 2.3)
Where:
  Gly, TAU = any of Gly, TAU
  Gly = glycine zwitterion
  TAU = taurine zwitterion
  chenodeoxycholate bile salts = any of glycochenodeoxycholate, taurochenodeoxycholate
  taurochenodeoxycholate = taurochenodeoxycholic acid
PMID: 12543708, 11980911, 8034703, 10884298

Step 10: THCA is conjugated with Coenzyme A (SLC27A2 VLCS)
Equation: ATP + THCA + CoA-SH → 25(R) THCA-CoA + PPi + AMP
Takes place in: cytosol
Catalyst: SLC27A2(1-620) [endoplasmic reticulum membrane], long-chain fatty acid-CoA ligase activity (EC 6.2.1.3)
PMID: 11980911, 10749848, 10479480

Step 11: 25(R) THCA-CoA => 25(S) THCA-CoA
Equation: 25(R) THCA-CoA → 25(S) THCA-CoA
Takes place in: peroxisomal matrix
Catalyst: AMACR, alpha-methylacyl-CoA racemase activity (EC 5.1.99.4)
Where:
  25(S) THCA-CoA = (25S)-3alpha,7alpha,12alpha-trihydroxy-5beta-cholestanoyl-CoA
PMID: 11060344, 10655068, 7649182
Leads to: step 12

Step 12: 25(S) THCA-CoA + O2 => THCA-CoA + H2O2
Equation: O2 + 25(S) THCA-CoA → THCA-CoA + H2O2
Takes place in: peroxisomal matrix
Catalyst: ACOX2:FAD, acyl-CoA oxidase activity (EC 1.3.3.6)
Where:
  THCA-CoA = 3alpha,7alpha,12alpha-trihydroxy-5beta-cholest-24-en-26-oyl-CoA
PMID: 8943006, 8387517
Leads to: step 13

Step 13: 3alpha,7alpha,12alpha-trihydroxy-5beta-cholest-24-enoyl-CoA + H2O => (24R, 25R) 3alpha,7alpha,12alpha,24-tetrahydroxy-5beta-cholestanoyl-CoA
Equation: THCA-CoA + H2O → (24R, 25R) 3alpha,7alpha,12alpha,24-tetrahydroxy-5beta-cholestanoyl-CoA
Takes place in: peroxisomal matrix
Catalyst: HSD17B4 dimer, 3alpha,7alpha,12alpha-trihydroxy-5beta-cholest-24-enoyl-CoA hydratase activity (EC 4.2.1.107)
Where:
  (24R, 25R) 3alpha,7alpha,12alpha,24-tetrahydroxy-5beta-cholestanoyl-CoA = (24R,25R)-3alpha,7alpha,12alpha,24-tetrahydroxy-5beta-cholestan-26-oyl-CoA
PMID: 8902629, 16766224
Leads to: step 14

Step 14: (24R, 25R) 3alpha,7alpha,12alpha,24-tetrahydroxy-5beta-cholestanoyl-CoA is oxidized to 3alpha,7alpha,12alpha-trihydroxy-5beta-cholest-24-one-CoA
Equation: NAD + (24R, 25R) 3alpha,7alpha,12alpha,24-tetrahydroxy-5beta-cholestanoyl-CoA → 3alpha,7alpha,12alpha-trihydroxy-5beta-cholest-24-one-CoA + H+ + NADH
Takes place in: peroxisomal matrix
Catalyst: HSD17B4 dimer, (3S)-3-hydroxyacyl-CoA dehydrogenase (NAD+) activity (EC 1.1.1.35)
Where:
  3alpha,7alpha,12alpha-trihydroxy-5beta-cholest-24-one-CoA = 3alpha,7alpha,12alpha-trihydroxy-24-oxo-5beta-cholestan-26-oyl-CoA
PMID: 8902629, 16766224
Follows, from another pathway: 25(R) TetraHCA-CoA => (24R, 25R) 3alpha,7alpha,12alpha,24-tetrahydroxy-5beta-cholestanoyl-CoA (in Synthesis of bile acids and bile salts via 24-hydroxycholesterol)
Leads to: step 15

Step 15: 3alpha,7alpha,12alpha-trihydroxy-5beta-cholan-24-one-CoA + CoASH => choloyl-CoA (3alpha,7alpha,12alpha-trihydroxy-5beta-cholan-24-one-CoA) + propionyl CoA
Equation: 3alpha,7alpha,12alpha-trihydroxy-5beta-cholest-24-one-CoA + CoA-SH → choloyl-CoA + propionyl CoA
Takes place in: peroxisomal matrix
Catalyst: SCP2-1, propionyl-CoA C2-trimethyltridecanoyltransferase activity (EC 2.3.1.176)
PMID: 12543708, 1703300, 10706581
Leads to: step 16, step 17

Step 16: Hydrolysis of choloyl-CoA to cholate and CoASH
Equation: H2O + choloyl-CoA → CCA + CoA-SH
Takes place in: peroxisomal matrix
Catalyst: ACOT8, acyl-CoA hydrolase activity (EC 3.1.2.10)
Where:
  CCA = cholate
PMID: 10092594, 12543708, 11673457

Step 17: Choloyl CoA reacts with glycine or taurine to form glycocholate or taurocholate
Equation: choloyl-CoA + Gly, TAU → cholate bile salts + CoA-SH
Takes place in: peroxisomal matrix
Catalyst: BAAT, acyltransferase activity (EC 2.3)
Where:
  cholate bile salts = any of glycocholate, taurocholate
PMID: 12543708, 11980911, 8034703, 10884298

Step 18: CYP8B1 12-hydroxylates 4CHOL7aOLONE
Equation: NADPH [cytosol] + H+ [cytosol] + O2 [cytosol] + 4CHOL7aOLONE [endoplasmic reticulum membrane] → 4CHOL7a,12aDONE [endoplasmic reticulum membrane] + H2O [cytosol] + NADP+ [cytosol]
Catalyst: CYP8B1 (ACKR2) [endoplasmic reticulum membrane], sterol 12-alpha-hydroxylase activity (EC 1.14.14.139)
Where:
  4CHOL7aOLONE = 7alpha-hydroxycholest-4-en-3-one
  4CHOL7a,12aDONE = 7alpha,12alpha-dihydroxycholest-4-en-3-one
PMID: 10051404, 1400444
Leads to: step 19

Step 19: 4-cholesten-7alpha, 12alpha-diol-3-one is reduced to 5beta-cholesten-7alpha, 12alpha-diol-3-one
Equation: NADPH [cytosol] + H+ [cytosol] + 4CHOL7a,12aDONE [endoplasmic reticulum membrane] → 5beta-cholesten-7alpha, 12alpha-diol-3-one [cytosol] + NADP+ [cytosol]
Catalyst: AKR1D1 [cytosol], alcohol dehydrogenase (NADP+) activity (EC 1.1.1.2)
Where:
  5beta-cholesten-7alpha, 12alpha-diol-3-one = 7alpha,12alpha-dihydroxy-5beta-cholestan-3-one
PMID: 12543708, 7508385

Step 20: ABCB11 transports bile salts from cytosol to extracellular region
Equation: ATP [cytosol] + H2O [cytosol] + bile salts [cytosol] → ADP [cytosol] + bile salts [extracellular region] + Pi [cytosol]
Catalyst: ABCB11 [plasma membrane], ABC-type bile acid transporter activity
Where:
  bile salts = any of GCCA, GCDCA, TCCA, TCDCA
  GCCA = glycocholate
  GCDCA = glycochenodeoxycholate
  TCCA = taurocholate
  TCDCA = taurochenodeoxycholic acid
PMID: 14699511, 12404239, 16039748, 12404240
Follows, from another pathway: NTCP takes up bile salts and Na+ into the liver (in Recycling of bile acids and salts); SLCO1A2 transports (in Recycling of bile acids and salts); Transport (influx) of glycocholate and taurocholate by OATP-C (in Recycling of bile acids and salts); SLCO1B3 transports ALB:(GCCA, TCCA) from extracellular region to cytosol (in Recycling of bile acids and salts); Cytosolic chenodeoxycholoyl-CoA or choloyl-CoA are conjugated with glycine or taurine (in Recycling of bile acids and salts)

Step 21: 4-cholesten-7alpha-ol-3-one is reduced to 5beta-cholestan-7alpha-ol-3-one
Equation: NADPH [cytosol] + H+ [cytosol] + 4CHOL7aOLONE [endoplasmic reticulum membrane] → 5beta-cholestan-7alpha-ol-3-one [cytosol] + NADP+ [cytosol]
Catalyst: AKR1D1 [cytosol], alcohol dehydrogenase (NADP+) activity (EC 1.1.1.2)
Where:
  5beta-cholestan-7alpha-ol-3-one = 7alpha-hydroxy-5beta-cholestan-3-one
PMID: 12543708, 7508385

Step 22: CYP7A1 7-hydroxylates CHOL
Equation: NADPH [cytosol] + H+ [cytosol] + O2 [cytosol] + CHOL [endoplasmic reticulum membrane] → H2O [cytosol] + NADP+ [cytosol] + 7alpha-hydroxycholesterol [endoplasmic reticulum membrane]
Catalyst: Cytochrome P450 (CYP7A1 based) [endoplasmic reticulum membrane], cholesterol 7-alpha-monooxygenase activity (EC 1.14.14.23)
Inhibited by: NCOA1,2:RXRA:NR1H4:DCA,CDCA,LCHA [nucleoplasm]
Where:
  CHOL = cholesterol
  Cytochrome P450 (CYP7A1 based) = any of CYP7A1, CYP7B1
  NCOA1,2:RXRA:NR1H4:DCA,CDCA,LCHA = complex of NR1H4:DCA,CDCA,LCHA, NCOA2, RXRA, NCOA1 (RCJMB04_27h20)
  NR1H4:DCA,CDCA,LCHA = complex of FXR, DCA,CDCA,LCHA
  DCA,CDCA,LCHA = any of DCA, CDCA, LCHA
  DCA = deoxycholate
  CDCA = chenodeoxycholate
  LCHA = lithocholate
PMID: 12543708, 2384150, 12093894
Follows, from another pathway: FXR binds bile acids (in Recycling of bile acids and salts)

Members (16): ABCB11, ACKR2, ACOT8, ACOX2, AKR1D1, AMACR, BAAT, CYP7A1, CYP7B1, FXR, HSD17B4, NCOA2, RCJMB04_27h20, RXRA, SCP2, SLC27A2